Organism: Desulfotomaculum nigrificans CO-1-SRB, genome GCF_000214435.1 (Clostridia); 1 of 2 orthologous groups of one pathway present.

- AsnB, Asparagine synthetase B (glutamine-hydrolyzing) (COG0367; EC 6.3.5.4): DESCA_RS02765 (WP_013809664.1, 614 aa)
  L-aspartate + L-glutamine + ATP + H2O = L-asparagine + L-glutamate + AMP + diphosphate + H(+)
Not found in this genome: AsnA (COG2502)

Pathway or system: Asparagine biosynthesis.
